Organism: Thyridium curvatum. Proteins placed by automatic annotation (unreviewed entries).

Other members. Genes: E0L32_001441 (A0A507AUR8)

Pathway: L-alanine degradation via transaminase pathway (amino-acid degradation) in Thyridium curvatum.
